IMP biosynthesis via de novo pathway in Roseateles toxinivorans

Class: Purine metabolism. Proteins placed by automatic annotation (unreviewed entries).

Sub-pathway: IMP from 5-formamido-1-(5-phospho-D-ribosyl)imidazole-4-carboxamide
Step 1 of 1: IMP cyclohydrolase (EC 3.5.4.10); phosphoribosylaminoimidazolecarboxamide formyltransferase (EC 2.1.2.3). Genes: purH (DES47_105430, A0A4R6QJ59)
  IMP + H2O = 5-formamido-1-(5-phospho-D-ribosyl)imidazole-4-carboxamide [RHEA:18445]
  (6R)-10-formyltetrahydrofolate + 5-amino-1-(5-phospho-beta-D-ribosyl)imidazole-4-carboxamide = 5-formamido-1-(5-phospho-D-ribosyl)imidazole-4-carboxamide + (6S)-5,6,7,8-tetrahydrofolate [RHEA:22192]

Sub-pathway: N(1)-(5-phospho-D-ribosyl)glycinamide from 5-phospho-alpha-D-ribose 1-diphosphate
Step 1 of 2: amidophosphoribosyltransferase (EC 2.4.2.14). Genes: purF (DES47_1011100, A0A4R6QTV8)
  5-phospho-beta-D-ribosylamine + L-glutamate + diphosphate = 5-phospho-alpha-D-ribose 1-diphosphate + L-glutamine + H2O [RHEA:14905]
Step 2 of 2: phosphoribosylamine--glycine ligase (EC 6.3.4.13). Genes: purD (DES47_104273, A0A4R6QNE5)
  5-phospho-beta-D-ribosylamine + glycine + ATP = N(1)-(5-phospho-beta-D-ribosyl)glycinamide + ADP + phosphate + H(+) [RHEA:17453]

Sub-pathway: N(2)-formyl-N(1)-(5-phospho-D-ribosyl)glycinamide from N(1)-(5-phospho-D-ribosyl)glycinamide (10-formyl THF route)
Step 1 of 1: phosphoribosylglycinamide formyltransferase 1 (EC 2.1.2.2). Genes: purN (DES47_11916, A0A4R6QA03)
  N(1)-(5-phospho-beta-D-ribosyl)glycinamide + (6R)-10-formyltetrahydrofolate = N(2)-formyl-N(1)-(5-phospho-beta-D-ribosyl)glycinamide + (6S)-5,6,7,8-tetrahydrofolate + H(+) [RHEA:15053]

Sub-pathway: 5-amino-1-(5-phospho-D-ribosyl)imidazole from N(2)-formyl-N(1)-(5-phospho-D-ribosyl)glycinamide
Step 1 of 2: phosphoribosylformylglycinamidine synthase (EC 6.3.5.3). Genes: purL (DES47_104594, A0A4V3CTA4)
  N(2)-formyl-N(1)-(5-phospho-beta-D-ribosyl)glycinamide + L-glutamine + ATP + H2O = 2-formamido-N(1)-(5-O-phospho-beta-D-ribosyl)acetamidine + L-glutamate + ADP + phosphate + H(+) [RHEA:17129]
Step 2 of 2: phosphoribosylformylglycinamidine cyclo-ligase (EC 6.3.3.1). Genes: DES47_101320 (A0A4R6QT67)
  2-formamido-N(1)-(5-O-phospho-beta-D-ribosyl)acetamidine + ATP = 5-amino-1-(5-phospho-beta-D-ribosyl)imidazole + ADP + phosphate + H(+) [RHEA:23032]

Sub-pathway: 5-amino-1-(5-phospho-D-ribosyl)imidazole-4-carboxylate from 5-amino-1-(5-phospho-D-ribosyl)imidazole (N5-CAIR route)
Step 1 of 2: 5-(carboxyamino)imidazole ribonucleotide synthase (EC 6.3.4.18). Genes: purK (DES47_10837, A0A4R6QHP4)
  5-amino-1-(5-phospho-beta-D-ribosyl)imidazole + hydrogencarbonate + ATP = 5-carboxyamino-1-(5-phospho-D-ribosyl)imidazole + ADP + phosphate + 2 H(+) [RHEA:19317]
Step 2 of 2: 5-(carboxyamino)imidazole ribonucleotide mutase (EC 5.4.99.18). Genes: purE (DES47_10838, A0A4R6QIZ5)
  5-carboxyamino-1-(5-phospho-D-ribosyl)imidazole + H(+) = 5-amino-1-(5-phospho-D-ribosyl)imidazole-4-carboxylate [RHEA:13193]

Sub-pathway: 5-amino-1-(5-phospho-D-ribosyl)imidazole-4-carboxamide from 5-amino-1-(5-phospho-D-ribosyl)imidazole-4-carboxylate
Step 1 of 2: phosphoribosylaminoimidazolesuccinocarboxamide synthase (EC 6.3.2.6). Genes: purC (DES47_10843, A0A4R6QHJ1)
  5-amino-1-(5-phospho-D-ribosyl)imidazole-4-carboxylate + L-aspartate + ATP = (2S)-2-[5-amino-1-(5-phospho-beta-D-ribosyl)imidazole-4-carboxamido]succinate + ADP + phosphate + 2 H(+) [RHEA:22628]
Step 2 of 2: adenylosuccinate lyase (EC 4.3.2.2). Genes: DES47_102948 (A0A4R6QTK6)
  (2S)-2-[5-amino-1-(5-phospho-beta-D-ribosyl)imidazole-4-carboxamido]succinate = 5-amino-1-(5-phospho-beta-D-ribosyl)imidazole-4-carboxamide + fumarate [RHEA:23920]
  N(6)-(1,2-dicarboxyethyl)-AMP = fumarate + AMP [RHEA:16853]

Sub-pathway: formate from 10-formyl-5,6,7,8-tetrahydrofolate
Step 1 of 1: formyltetrahydrofolate deformylase (EC 3.5.1.10). Genes: purU (DES47_1188, A0A4R6QBM6), purU (DES47_11412, A0A4R6QFS0)
  (6R)-10-formyltetrahydrofolate + H2O = (6S)-5,6,7,8-tetrahydrofolate + formate + H(+) [RHEA:19833]
